Quorum sensing - Trichlorobacter ammonificans
KEGG pathway tamm02024
Organism: Trichlorobacter ammonificans (Prokaryotes > Bacteria > Thermodesulfobacteriota > Trichlorobacter)
The steps and any description are KEGG's general ones. This genome's genes are matched to them by orthology.
Class: Cellular Processes > Cellular community - prokaryotes

Quorum sensing (QS) is a regulatory system that allows bacteria to share information about cell density and adjust gene expression accordingly. All QS bacteria produce and release chemical signal molecules called autoinducers (AIs) that increase in concentration as a function of cell density. The most commonly studied AIs belong to one of the following three categories: acylated homoserine lactones, also referred to as AI-1, used by Gram-negative bacteria; peptide signals, used by Gram-positive bacteria; and AI-2, used by both Gram-negative and Gram-positive bacteria. QS can be divided into at least 4 steps: production of AIs by the bacterial cell; release of AIs, either actively or passively, into the surrounding environment; recognition of AIs by specific receptors; and leading to changes in gene regulation once they exceed a threshold concentration. The processes controlled by QS include virulence, competence, conjugation, antibiotic production, motility, sporulation, and biofilm formation.

Genes
- hfq (GEAMG1_0528): RNA-binding protein Hfq [K03666]
- trpE (GEAMG1_1762): Anthranilate synthase component 1 [K01657; EC 4.1.3.27]
- pabA (GEAMG1_1120): aminodeoxychorismate synthase subunit 2 [K01658; EC 4.1.3.27]
- aroF (GEAMG1_0872): 3-deoxy-7-phosphoheptulonate synthase, Tyr-sensitive [K01626; EC 2.5.1.54]
- glrR (GEAMG1_1006): DNA-binding transcriptional activator GlrR [K07715]
- kdpE (GEAMG1_1073): Transcriptional regulatory protein KdpE [K07667]
- kdpE (GEAMG1_1867): DNA-binding transcriptional activator KdpE [K07667]
- kdpE (GEAMG1_2477): DNA-binding transcriptional activator KdpE [K07667]
- panP (GEAMG1_2117): Aspartate 1-decarboxylase [K01580; EC 4.1.1.15]
- lsrF (GEAMG1_0848): 3-hydroxy-2,4-pentadione 5-phosphate thiolase [K08321; EC 2.3.1.245]
- GEAMG1_1620: Spermidine/putrescine ABC transporter substrate-binding protein [K02055]
- GEAMG1_2134: ABC transporter substrate-binding protein [K02055]
- GEAMG1_2135: ABC transmembrane type-1 domain-containing protein [K02053]
- GEAMG1_2136: ABC transporter permease [K02053]
- fbpC (GEAMG1_2137): Fe(3+) ions import ATP-binding protein FbpC [K02052]
- GEAMG1_1801: Branched-chain amino acid ABC transporter, amino acid-binding protein (TC 3.A.1.4.1) [K01999]
- GEAMG1_1802: Branched-chain amino acid ABC transporter, amino acid-binding protein (TC 3.A.1.4.1) [K01999]
- GEAMG1_2571: Extracellular ligand-binding receptor [K01999]
- GEAMG1_1800: Amino acid/amide ABC transporter membrane protein 1, HAAT family [K01997]
- GEAMG1_1799: Amino acid/amide ABC transporter membrane protein 2, HAAT family [K01998]
- livG (GEAMG1_1798): branched chain amino acid/phenylalanine ABC transporter ATP binding subunit LivG [K01995]
- livF (GEAMG1_1797): branched chain amino acid/phenylalanine ABC transporter ATP binding subunit LivF [K01996]
- ribD (GEAMG1_1414): fused diaminohydroxyphosphoribosylaminopyrimidine deaminase/5-amino-6-(5-phosphoribosylamino)uracil reductase [K11752; EC 3.5.4.26, 1.1.1.193]
- GEAMG1_2730: putative Inner membrane protein YdcZ [K09936]
- GEAMG1_1066: RND efflux system, outer membrane lipoprotein, NodT family [K18139]
- oprM (GEAMG1_2059): Outer membrane protein OprM [K18139]
- GEAMG1_1239: 4-phytase [K02035]
- nikB (GEAMG1_1369): Ni(2(+)) ABC transporter membrane subunit NikB [K02033]
- dppC (GEAMG1_1368): dipeptide ABC transporter membrane subunit DppC [K02034]
- oppD (GEAMG1_1819): murein tripeptide ABC transporter/oligopeptide ABC transporter ATP binding subunit OppD [K02031]
- oppF (GEAMG1_1818): murein tripeptide ABC transporter/oligopeptide ABC transporter ATP binding subunit OppF [K02032]
- yidC (GEAMG1_2878): Membrane protein insertase YidC [K03217]
- secE (GEAMG1_0751): Protein translocase subunit SecE [K03073]
- GEAMG1_0859: Preprotein translocase subunit SecG (TC 3.A.5.1.1) [K03075]
- secY (GEAMG1_0787): Sec translocon subunit SecY [K03076]
- GEAMG1_1823: Preprotein translocase subunit YajC (TC 3.A.5.1.1) [K03210]
- secA (GEAMG1_0899): protein translocation ATPase [K03070; EC 7.4.2.8]
- GEAMG1_2851: Signal recognition particle receptor protein FtsY (=alpha subunit) (TC 3.A.5.1.1) [K03110]
- ffh (GEAMG1_1757): signal recognition particle protein component [K03106; EC 3.6.5.4]
